Ubiquinone biosynthesis in Proteus mirabilis

Class: Cofactor biosynthesis. Proteins placed by automatic annotation (unreviewed entries).

Other members. Genes: ubiU (Q9ZA85)
